Hexose metabolism in Faecalibacterium prausnitzii

Class: Carbohydrate metabolism. Proteins placed by automatic annotation (unreviewed entries).

Member: aldose 1-epimerase (EC 5.1.3.3). Genes: mro (FPPS064S07_02021, A0A564SCM9)
  alpha-D-glucose = beta-D-glucose [RHEA:10264]
